Pathway: Aminoacyl-tRNA biosynthesis - Mesomycoplasma ovipneumoniae
KEGG pathway moe00970
Organism: Mesomycoplasma ovipneumoniae (Prokaryotes > Bacteria > Mycoplasmatota > Mesomycoplasma)
Genes are placed on KEGG's reference pathway by orthology. The organism may not use every step.
Only part of this genome's gene assignments is listed here.
Class: Genetic Information Processing > Translation

Reactions:
- L-Tyrosine => L-Tyrosyl-tRNA(Tyr). ATP + L-Tyrosine + tRNA(Tyr) <=> AMP + Diphosphate + L-Tyrosyl-tRNA(Tyr) (R02918, EC 6.1.1.1). Catalysed by tyrosyl-tRNA synthetase: tyrS (NCTC10151_00747).
- L-Alanine => L-Alanyl-tRNA. ATP + L-Alanine + tRNA(Ala) <=> AMP + Diphosphate + L-Alanyl-tRNA (R03038, EC 6.1.1.7). Catalysed by alanyl-tRNA synthetase: alaS (NCTC10151_00194).
- L-Arginine => L-Arginyl-tRNA(Arg). ATP + L-Arginine + tRNA(Arg) <=> AMP + Diphosphate + L-Arginyl-tRNA(Arg) (R03646, EC 6.1.1.19). Catalysed by arginyl-tRNA synthetase: argS (NCTC10151_00027).
- L-Asparagine => L-Asparaginyl-tRNA(Asn). ATP + L-Asparagine + tRNA(Asn) <=> AMP + Diphosphate + L-Asparaginyl-tRNA(Asn) (R03648, EC 6.1.1.22). Catalysed by asparaginyl-tRNA synthetase: lysS_3 (NCTC10151_00217).
- L-Asparaginyl-tRNA(Asn) => L-Aspartyl-tRNA(Asn). L-Asparaginyl-tRNA(Asn) + L-Glutamate + Orthophosphate + ADP <=> L-Aspartyl-tRNA(Asn) + L-Glutamine + ATP + H2O (R04212, EC 6.3.5.6). Catalysed by aspartyl-tRNA(Asn)/glutamyl-tRNA(Gln) amidotransferase subunit A: gatA (NCTC10151_00032); aspartyl-tRNA(Asn)/glutamyl-tRNA(Gln) amidotransferase subunit B: MCYN0324 (NCTC10151_00033).
- L-Cysteine => L-Cysteinyl-tRNA(Cys). ATP + L-Cysteine + tRNA(Cys) <=> AMP + Diphosphate + L-Cysteinyl-tRNA(Cys) (R03650, EC 6.1.1.16). Catalysed by cysteinyl-tRNA synthetase: cysS (NCTC10151_00670).
- Glutaminyl-tRNA => L-Glutamyl-tRNA(Gln). Glutaminyl-tRNA + L-Glutamate + Orthophosphate + ADP <=> L-Glutamyl-tRNA(Gln) + L-Glutamine + ATP + H2O (R03905, EC 6.3.5.7). Catalysed by aspartyl-tRNA(Asn)/glutamyl-tRNA(Gln) amidotransferase subunit A: gatA; aspartyl-tRNA(Asn)/glutamyl-tRNA(Gln) amidotransferase subunit B: MCYN0324.
- Glycine => Glycyl-tRNA(Gly). ATP + Glycine + tRNA(Gly) <=> AMP + Diphosphate + Glycyl-tRNA(Gly) (R03654, EC 6.1.1.14). Catalysed by glycyl-tRNA synthetase: glyQS (NCTC10151_00752).
- L-Histidine => L-Histidyl-tRNA(His). ATP + L-Histidine + tRNA(His) <=> AMP + Diphosphate + L-Histidyl-tRNA(His) (R03655, EC 6.1.1.21). Catalysed by histidyl-tRNA synthetase: hisS (NCTC10151_00140).
- L-Isoleucine => L-Isoleucyl-tRNA(Ile). ATP + L-Isoleucine + tRNA(Ile) <=> AMP + Diphosphate + L-Isoleucyl-tRNA(Ile) (R03656, EC 6.1.1.5). Catalysed by isoleucyl-tRNA synthetase: ileS (NCTC10151_00777).
- L-Leucine => L-Leucyl-tRNA. ATP + L-Leucine + tRNA(Leu) <=> AMP + Diphosphate + L-Leucyl-tRNA (R03657, EC 6.1.1.4). Catalysed by leucyl-tRNA synthetase: leuS (NCTC10151_00676).
- L-Lysine => L-Lysyl-tRNA. ATP + L-Lysine + tRNA(Lys) <=> AMP + Diphosphate + L-Lysyl-tRNA (R03658, EC 6.1.1.6). Catalysed by lysyl-tRNA synthetase, class II: lysS_2 (NCTC10151_00200).
- L-Methionine => L-Methionyl-tRNA. ATP + L-Methionine + tRNA(Met) <=> AMP + Diphosphate + L-Methionyl-tRNA (R03659, EC 6.1.1.10). Catalysed by methionyl-tRNA synthetase: metG (NCTC10151_00426).
- L-Phenylalanine => L-Phenylalanyl-tRNA(Phe). ATP + L-Phenylalanine + tRNA(Phe) <=> AMP + Diphosphate + L-Phenylalanyl-tRNA(Phe) (R03660, EC 6.1.1.20). Catalysed by phenylalanyl-tRNA synthetase alpha chain: pheS (NCTC10151_00604); phenylalanyl-tRNA synthetase beta chain: pheT (NCTC10151_00605).
- L-Proline => L-Prolyl-tRNA(Pro). ATP + L-Proline + tRNA(Pro) <=> AMP + Diphosphate + L-Prolyl-tRNA(Pro) (R03661, EC 6.1.1.15). Catalysed by prolyl-tRNA synthetase: proS (NCTC10151_00417).
- L-Serine => L-Seryl-tRNA(Ser). ATP + L-Serine + tRNA(Ser) <=> AMP + Diphosphate + L-Seryl-tRNA(Ser) (R03662, EC 6.1.1.11). Catalysed by seryl-tRNA synthetase: serS (NCTC10151_00649).
- L-Threonine => L-Threonyl-tRNA(Thr). ATP + L-Threonine + tRNA(Thr) <=> AMP + Diphosphate + L-Threonyl-tRNA(Thr) (R03663, EC 6.1.1.3). Catalysed by threonyl-tRNA synthetase: thrS (NCTC10151_00408).
- L-Tryptophan => L-Tryptophanyl-tRNA(Trp). ATP + L-Tryptophan + tRNA(Trp) <=> AMP + Diphosphate + L-Tryptophanyl-tRNA(Trp) (R03664, EC 6.1.1.2). Catalysed by tryptophanyl-tRNA synthetase: trpS (NCTC10151_00409).
- L-Valine => L-Valyl-tRNA(Val). ATP + L-Valine + tRNA(Val) <=> AMP + Diphosphate + L-Valyl-tRNA(Val) (R03665, EC 6.1.1.9). Catalysed by valyl-tRNA synthetase: valS (NCTC10151_00842).
- L-Aspartate => L-Aspartyl-tRNA(Asp). tRNA(Asp) + L-Aspartate + ATP <=> L-Aspartyl-tRNA(Asp) + Diphosphate + AMP (R05577, EC 6.1.1.12). Catalysed by aspartyl-tRNA synthetase: lysS_1 (NCTC10151_00141).
- L-Glutamate => L-Glutamyl-tRNA(Glu). tRNA(Glu) + L-Glutamate + ATP <=> L-Glutamyl-tRNA(Glu) + Diphosphate + AMP (R05578, EC 6.1.1.17). Catalysed by glutamyl-tRNA synthetase: gltX (NCTC10151_00258).
- L-Serine => L-Seryl-tRNA(Sec). ATP + L-Serine + tRNA(Sec) <=> AMP + Diphosphate + L-Seryl-tRNA(Sec) (R08218, EC 6.1.1.11). Catalysed by seryl-tRNA synthetase: serS.

Other genes on the map:
- NCTC10151_00288: tRNA-Cys [K14222]
